Mdc1
Organism: Rattus norvegicus (translated from human by orthology)
Evidence: text mining, prediction, high-throughput screens or automatic expansion of pathway diagrams; not curated as such by hand
Identifier: A0A8I6AKS9

Text-mined or predicted regulation:
E2f4 regulates transcription of Mdc1 [ENCODE-proximal, HTRIdb, PAZAR, DoRothEA confidence D; PMID 17531812]
Sp1 (Transcription factor Sp1) induces transcription of Mdc1 [ExTRI; PMID 18173747]
Tp53 (Cellular tumor antigen p53) induces transcription of Mdc1 [ExTRI; PMID 21551225]
Transcription factors without a cited paper, each regulates transcription of Mdc1: A0A8I5ZMQ8, Egr1, Ets1, Foxp1 [PAZAR, DoRothEA confidence D]; A6J8V5, A6JNT8, Bclaf1, Maff, Sp2, Taf1, Tcf12 [ENCODE-proximal]; A6JL80, F7EYG9 [ReMap, DoRothEA confidence D]; Fos [HOCOMOCO, JASPAR, PAZAR, DoRothEA confidence C]